Recycling of eIF2:GDP

Organism: Oryza sativa
Source: Plant Reactome R-OSA-1112965

Inferred computationally, by protein orthology, from the curated rice pathway; names of forms and residue numbers follow that pathway's proteins.

Parent pathway: Cap-dependent translation initiation

Developed by Gramene.org

Steps in order:

Step 1: Formation of eIF2:GDP:eIF2B intermediate
Equation: eIF2:GDP (name copied from entity in Homo sapiens) + eIF2B subunits complex (name copied from entity in Homo sapiens) → eIF2:GDP: eIF2B (name copied from entity in Homo sapiens)
Compartment: cytosol
Where:
  eIF2:GDP (name copied from entity in Homo sapiens) = complex of eIF2 subunit complex (name copied from entity in Homo sapiens), GDP
  eIF2 subunit complex (name copied from entity in Homo sapiens) = complex of Homologues of eIF2-alpha, Homologues of eIF2-beta, Homologues of eIF2-gamma
  Homologues of eIF2-alpha = any of translation initiation factor 2 alpha subunit (LOC_Os03g18510), LOC_Os07g49220
  Homologues of eIF2-beta = any of LOC_Os07g48300, LOC_Os03g21550
  Homologues of eIF2-gamma = any of Note: the coordinates are copied over from Homo sapiens. (LOC_Os12g07740), Note: the coordinates are copied over from Homo sapiens. (LOC_Os12g41400)
  eIF2B subunits complex (name copied from entity in Homo sapiens) = complex of Homologues of eIF2B-alpha, Homologues of eIF2B-beta, Homologues of eIF2B-delta, Homologues of eIF2B-epsilon, Homologues of eIF2B-gamma
  Homologues of eIF2B-alpha = any of LOC_Os12g31380
  Homologues of eIF2B-beta = any of LOC_Os10g25320
  Homologues of eIF2B-delta = any of LOC_Os03g44310, LOC_Os12g42260
  Homologues of eIF2B-epsilon = any of LOC_Os02g56740
  Homologues of eIF2B-gamma = any of LOC_Os06g23160
  eIF2:GDP: eIF2B (name copied from entity in Homo sapiens) = complex of eIF2 subunit complex (name copied from entity in Homo sapiens), GDP, eIF2B subunits complex (name copied from entity in Homo sapiens)
Followed by: step 2

Step 2: eIF2 activation
Equation: eIF2:GDP: eIF2B (name copied from entity in Homo sapiens) + GTP → eIF2:GTP (name copied from entity in Homo sapiens) + GDP + eIF2B subunits complex (name copied from entity in Homo sapiens)
Compartment: cytosol
Catalysed by: eIF2B subunits complex (name copied from entity in Homo sapiens), translation initiation factor activity
Where:
  eIF2:GTP (name copied from entity in Homo sapiens) = complex of eIF2 subunit complex (name copied from entity in Homo sapiens), GTP
Leads on, in another pathway, to: Met-tRNAi binds to eIF2:GTP to form the ternary complex (in Formation of the ternary complex, and subsequently, the 43S complex)

Participating genes (12): LOC_Os02g56740, LOC_Os03g18510, LOC_Os03g21550, LOC_Os03g44310, LOC_Os06g23160, LOC_Os07g48300, LOC_Os07g49220, LOC_Os10g25320, LOC_Os12g07740, LOC_Os12g31380, LOC_Os12g41400, LOC_Os12g42260